Organism: Salicibibacter kimchii NKC1-1, genome GCF_003336365.1 (Bacilli); 3 of 4 orthologous groups of one pathway present.

- SerA, Phosphoglycerate dehydrogenase (COG0111; EC 1.1.1.95): DT065_RS01695 (WP_114370304.1, 534 aa)
- SerC, Phosphoserine aminotransferase (COG1932; EC 2.6.1.52): DT065_RS18280 (WP_114375802.1, 367 aa)
- GlyA, Glycine/serine hydroxymethyltransferase (COG0112; EC 2.1.2.1): DT065_RS10400 (WP_114373127.1, 411 aa)
Not found in this genome: SerB (COG0560)

Pathway or system: Serine biosynthesis.
